Organism: Nocardia brasiliensis ATCC 700358 HUJEG-1, genome GCF_000250675.2 (Actinomycetota); 7 of 8 orthologous groups of one pathway present.

- UbiE, Ubiquinone/menaquinone biosynthesis C-methylase UbiE/MenG (COG2226): O3I_RS00195 (WP_014980866.1, 211 aa), O3I_RS00355 (WP_014980898.1, 272 aa), O3I_RS00540 (WP_237748230.1, 254 aa), O3I_RS01110 (WP_014981045.1, 204 aa), O3I_RS01360 (WP_014981091.1, 268 aa), O3I_RS04595 (WP_051066482.1, 263 aa), O3I_RS07920 (WP_041562479.1, 208 aa), O3I_RS09260 (WP_041562505.1, 364 aa), O3I_RS12155 (WP_014983212.1, 205 aa), O3I_RS13010 (WP_014983384.1, 281 aa), O3I_RS13815 (WP_014983545.1, 199 aa), O3I_RS16095 (WP_041562646.1, 249 aa), O3I_RS16275 (WP_014984033.1, 214 aa), O3I_RS16435 (WP_014984066.1, 249 aa), O3I_RS21495 (WP_014985082.1, 6914 aa), O3I_RS21500 (WP_014985083.1, 5080 aa), O3I_RS22140 (WP_014985207.1, 259 aa), O3I_RS22775 (WP_014985337.1, 348 aa), O3I_RS23280 (WP_014985439.1, 290 aa), O3I_RS23745 (WP_014985532.1, 273 aa), O3I_RS24150 (WP_237748123.1, 282 aa), O3I_RS24185 (WP_041564263.1, 251 aa), O3I_RS24530 (WP_041562851.1, 265 aa), O3I_RS27120 (WP_014986200.1, 252 aa), O3I_RS28930 (WP_014986560.1, 247 aa), O3I_RS29730 (WP_141692229.1, 187 aa), O3I_RS31395 (WP_014987050.1, 250 aa), O3I_RS32375 (WP_014987243.1, 325 aa), O3I_RS34850 (WP_014987739.1, 252 aa), O3I_RS35875 (WP_051066821.1, 283 aa), O3I_RS38735 (WP_014988514.1, 236 aa), O3I_RS39435 (WP_014988656.1, 266 aa), O3I_RS40855 (WP_014988942.1, 261 aa), O3I_RS41680 (WP_041564996.1, 213 aa), O3I_RS42815 (WP_167829159.1, 252 aa), O3I_RS43025 (WP_014986053.1, 273 aa), O3I_RS44010 (WP_014985630.1, 225 aa)
- CypX, Cytochrome P450 (COG2124; EC 1.14.14.46): O3I_RS01265 (WP_237748236.1, 423 aa), O3I_RS01270 (WP_014981076.1, 405 aa), O3I_RS01300 (WP_014981082.1, 407 aa), O3I_RS01705 (WP_014981161.1, 408 aa), O3I_RS02910 (WP_014981397.1, 419 aa), O3I_RS05800 (WP_014981964.1, 415 aa), O3I_RS06810 (WP_014982160.1, 409 aa), O3I_RS07015 (WP_014982203.1, 382 aa), O3I_RS07140 (WP_014982228.1, 416 aa), O3I_RS07335 (WP_014982265.1, 471 aa), O3I_RS07470 (WP_014982292.1, 446 aa), O3I_RS08640 (WP_014982524.1, 460 aa), O3I_RS08650 (WP_014982526.1, 403 aa), O3I_RS09050 (WP_014982603.1, 400 aa), O3I_RS09270 (WP_063632239.1, 707 aa), O3I_RS10105 (WP_041562530.1, 405 aa), O3I_RS10395 (WP_014982862.1, 407 aa), O3I_RS10520 (WP_014982887.1, 409 aa), O3I_RS10740 (WP_014982931.1, 466 aa), O3I_RS11135 (WP_014983010.1, 396 aa), O3I_RS14145 (WP_167829139.1, 391 aa), O3I_RS14370 (WP_141692306.1, 466 aa), O3I_RS15260 (WP_014983828.1, 392 aa), O3I_RS15285 (WP_014983833.1, 398 aa), O3I_RS15290 (WP_014983834.1, 379 aa), O3I_RS16045 (WP_081594302.1, 477 aa), O3I_RS16140 (WP_014984005.1, 404 aa), O3I_RS16505 (WP_237748311.1, 365 aa), O3I_RS16510 (WP_014984082.1, 408 aa), O3I_RS16570 (WP_014984094.1, 412 aa), O3I_RS16575 (WP_014984095.1, 406 aa), O3I_RS16585 (WP_014984097.1, 422 aa), O3I_RS16845 (WP_014984149.1, 406 aa), O3I_RS19105 (WP_014984602.1, 438 aa), O3I_RS19120 (WP_014984605.1, 430 aa), O3I_RS19480 (WP_014984677.1, 495 aa), O3I_RS19500 (WP_014984681.1, 458 aa), O3I_RS20320 (WP_014984846.1, 400 aa), O3I_RS20355 (WP_014984853.1, 408 aa), O3I_RS20365 (WP_014984855.1, 450 aa), O3I_RS21390 (WP_014985061.1, 400 aa), O3I_RS22105 (WP_051066998.1, 423 aa), O3I_RS22265 (WP_014985232.1, 405 aa), O3I_RS23065 (WP_014985395.1, 417 aa), O3I_RS23145 (WP_081594085.1, 435 aa), O3I_RS23365 (WP_014985456.1, 450 aa), O3I_RS23740 (WP_041564242.1, 414 aa), O3I_RS24205 (WP_051066745.1, 419 aa), O3I_RS25155 (WP_167829178.1, 419 aa), O3I_RS25720 (WP_081594138.1, 488 aa), O3I_RS27515 (WP_014986277.1, 400 aa), O3I_RS27585 (WP_237748140.1, 472 aa), O3I_RS28110 (WP_014986395.1, 426 aa), O3I_RS29370 (WP_014986646.1, 414 aa), O3I_RS32985 (WP_014987365.1, 393 aa), O3I_RS35380 (WP_014987844.1, 435 aa), O3I_RS36405 (WP_014988050.1, 393 aa), O3I_RS37385 (WP_014988246.1, 418 aa), O3I_RS38135 (WP_014988395.1, 446 aa), O3I_RS39420 (WP_014988653.1, 450 aa), O3I_RS39445 (WP_014988658.1, 513 aa), O3I_RS39960 (WP_041564933.1, 401 aa), O3I_RS42075 (WP_141691847.1, 469 aa), O3I_RS46860 (WP_014986394.1, 405 aa)
- BioF, 7-keto-8-aminopelargonate synthetase (COG0156; EC 2.3.1.47): O3I_RS12225 (WP_014983226.1, 384 aa), O3I_RS14450 (WP_014983670.1, 420 aa), O3I_RS25105 (WP_014985798.1, 392 aa), O3I_RS32650 (WP_014987298.1, 473 aa), O3I_RS35500 (WP_014987868.1, 407 aa), O3I_RS43350 (WP_014983701.1, 1432 aa)
- BioA, Adenosylmethionine-8-amino-7-oxononanoate aminotransferase (COG0161; EC 2.6.1.62): O3I_RS12220 (WP_014983225.1, 425 aa), O3I_RS14440 (WP_014983668.1, 429 aa), O3I_RS21580 (WP_014985099.1, 441 aa), O3I_RS22650 (WP_014985311.1, 462 aa), O3I_RS26320 (WP_014986041.1, 455 aa), O3I_RS27070 (WP_014986190.1, 435 aa), O3I_RS29930 (WP_041562962.1, 407 aa)
- BioD, Dethiobiotin synthetase (COG0132; EC 6.3.3.3): O3I_RS12230 (WP_041562576.1, 224 aa)
- BioB, Biotin synthase (COG0502; EC 2.8.1.6): O3I_RS12280 (WP_041563699.1, 334 aa)
- BirA2, Biotin-protein ligase (COG0340; EC 6.3.4.15): O3I_RS05880 (WP_041562431.1, 266 aa)
Not found in this genome: BioW (COG1424)

Pathway or system: Biotin biosynthesis.
